Organism: Rivihabitans pingtungensis. Proteins placed by automatic annotation (unreviewed entries).

Sub-pathway: 5-phospho-alpha-D-ribose 1-diphosphate from D-ribose 5-phosphate (route I)
Step 1 of 1: ribose-phosphate diphosphokinase (EC 2.7.6.1). Genes: prs (DFR34_103134, A0A318KSI6)
  D-ribose 5-phosphate + ATP = 5-phospho-alpha-D-ribose 1-diphosphate + AMP + H(+) [RHEA:15609]

Pathway: 5-phospho-alpha-D-ribose 1-diphosphate biosynthesis (metabolic intermediate biosynthesis) in Rivihabitans pingtungensis.
